Organism: Rattus norvegicus (translated from human by orthology)

Regulation collected from pathway and interaction resources:
- Sdc4 (Syndecan-4) activates [this gene product] [Adhesome, KEGG, Wang; PMID 10633082]
- Binding partners, no direction known: Tgfb1i1 [Adhesome, Wang; PMID 11805099]; Traf2 [HuRI, IntAct; PMID 25416956, 32296183]

Target: A6K4Q4
Identifier: A6K4Q4